Organism: Punica granatum
Source: MapMan bin assignment (PLAZA 5.0)

Mitochondrial dehydrogenase complex (9):
PGR004G0786, PGR044G1783, PGR031G3902, PGR102G0806, PGR119G1855, PGR119G0581, PGR031G0906, PGR102G0136, PGR004G0380

MapMan bin: Cellular respiration > pyruvate oxidation
Identifier: 2.2
Parent bin: Cellular respiration
Child terms with annotated genes: Cellular respiration > pyruvate oxidation > mitochondrial pyruvate dehydrogenase complex (9)
